EMBL GEMs Sporolactobacillus laevolacticus DSM 442: Membrane Metabolism
Organism: Sporolactobacillus laevolacticus DSM 442
9 reactions.
The model file names no subsystems; reactions are grouped by the subsystem or pathway that their identifiers have in BiGG, VMH, KEGG or MetaCyc, so a group may be only a fragment of its pathway.

1. FASm220
   3 H+ + (S)-Methylmalonyl-CoA + 2 Nicotinamide adenine dinucleotide phosphate - reduced + Arachidic acid => CO2 + Coenzyme A + H2O + 2 Nicotinamide adenine dinucleotide phosphate + Methyl behenic acid  (cytosol)

2. FASm240
   3 H+ + (S)-Methylmalonyl-CoA + 2 Nicotinamide adenine dinucleotide phosphate - reduced + Methyl behenic acid => CO2 + Coenzyme A + H2O + 2 Nicotinamide adenine dinucleotide phosphate + Dimethyl lignoceric acid  (cytosol)

3. FASm260
   3 H+ + (S)-Methylmalonyl-CoA + 2 Nicotinamide adenine dinucleotide phosphate - reduced + Dimethyl lignoceric acid => CO2 + Coenzyme A + H2O + 2 Nicotinamide adenine dinucleotide phosphate + Tri-methyl hexacosanoate  (cytosol)

4. FASm280
   3 H+ + (S)-Methylmalonyl-CoA + 2 Nicotinamide adenine dinucleotide phosphate - reduced + Tri-methyl hexacosanoate => CO2 + Coenzyme A + H2O + 2 Nicotinamide adenine dinucleotide phosphate + Tetra-methyl octacosanoate  (cytosol)

5. PDIMAS
   2 H+ + 2 Tetra-methyl octacosanoate + Phthiocerol A => 2 H2O + Phthiocerol dimycocerosate A (Mtb)  (cytosol)

6. PREPTHS
   14 H+ + 2 Malonyl-CoA + 2 (S)-Methylmalonyl-CoA + 10 Nicotinamide adenine dinucleotide phosphate - reduced + Eicosanoyl-ACP (n-C20:0) => 2 CO2 + 4 Coenzyme A + 5 H2O + 10 Nicotinamide adenine dinucleotide phosphate + Phthiocerol precursor bound ACP  (cytosol)

7. PREPHACPH
   H2O + Phthiocerol precursor bound ACP => Acyl carrier protein + H+ + Phthiocerol precursor  (cytosol)

8. PHTHDLS
   H+ + Phthiocerol precursor => CO2 + Phthiodolone  (cytosol)

9. PHTHS
   S-Adenosyl-L-methionine + Nicotinamide adenine dinucleotide phosphate - reduced + Phthiodolone => S-Adenosyl-L-homocysteine + Nicotinamide adenine dinucleotide phosphate + Phthiocerol A  (cytosol)